# Glycerolipid metabolism - Brachybacterium huguangmaarense
KEGG pathway bhq00561
Organism: Brachybacterium huguangmaarense (Prokaryotes > Bacteria > Actinomycetota > Brachybacterium)
Genes are placed on KEGG's reference pathway by orthology. The organism may not use every step.
Class: Metabolism > Lipid metabolism

Reactions
  1-Acyl-sn-glycerol 3-phosphate => Phosphatidate. Phosphatidate + CoA <=> 1-Acyl-sn-glycerol 3-phosphate + Acyl-CoA (R02241, EC 2.3.1.51). Catalysed by 1-acyl-sn-glycerol-3-phosphate acyltransferase: BRM3_06610, BRM3_12940.
  UDP-glucose => UDP-6-sulfoquinovose. UDP-glucose + Sulfite <=> UDP-6-sulfoquinovose + H2O (R05775, EC 3.13.1.1). Catalysed by UDP-sulfoquinovose synthase: BRM3_05675.
  sn-Glycerol 3-phosphate => Glycerol. sn-Glycerol 3-phosphate + H2O <=> Glycerol + Orthophosphate (R00841, EC 3.1.3.21). Catalysed by glycerol-1-phosphatase: BRM3_13295.
  Glycerol => sn-Glycerol 3-phosphate. ATP + Glycerol <=> ADP + sn-Glycerol 3-phosphate (R00847, EC 2.7.1.30). Catalysed by glycerol kinase: glpK (BRM3_02585).
  Digalactosyl-diacylglycerol => 1,2-Diacyl-3-beta-D-galactosyl-sn-glycerol. Digalactosyl-diacylglycerol + H2O <=> 1,2-Diacyl-3-beta-D-galactosyl-sn-glycerol + D-Galactose (R04470, EC 3.2.1.22). Catalysed by alpha-galactosidase: BRM3_01970.
  Glycerone => Glycerone phosphate. Phosphoenolpyruvate + Glycerone <=> Pyruvate + Glycerone phosphate (R01012, EC 2.7.1.121). Catalysed by phosphoenolpyruvate---glycerone phosphotransferase subunit DhaK: dhaK (BRM3_03390), BRM3_03820; phosphoenolpyruvate---glycerone phosphotransferase subunit DhaL: dhaL (BRM3_03395), BRM3_03825.
  D-Glyceraldehyde <=> D-Glycerate. D-Glyceraldehyde + NAD+ + H2O <=> D-Glycerate + NADH + H+ (R01752, EC 1.2.1.3). Catalysed by aldehyde dehydrogenase (NAD+): BRM3_03150.
  D-Glycerate => 2-Phospho-D-glycerate. D-Glycerate + ATP <=> 2-Phospho-D-glycerate + ADP (R08572, EC 2.7.1.165). Catalysed by glycerate 2-kinase: BRM3_03945.
  Glycerol <=> D-Glyceraldehyde. Glycerol + NADP+ <=> D-Glyceraldehyde + NADPH + H+ (R01041, EC 1.1.1.2). Catalysed by alcohol dehydrogenase (NADP+): BRM3_10685.
